Clusters of the STRING functional association network
Organism: Lechevalieria fradiae

Ribonucleoside monophosphate metabolic process, and IMP dehydrogenase activity: SDF57703.1 (NAD(P)H-flavin reductase); SDF57818.1 (Hypothetical protein); pyrE (Orotate phosphoribosyltransferase); purA (Adenylosuccinate synthetase); purD (Phosphoribosylamine--glycine ligase); SDF59139.1 (Adenylosuccinate lyase); purC (Phosphoribosylaminoimidazole-succinocarboxamide synthase); purS (Phosphoribosylformylglycinamidine synthase); purQ (Phosphoribosylformylglycinamidine synthase); purL (Phosphoribosylformylglycinamidine synthase); purF (Amidophosphoribosyltransferase); purM (Phosphoribosylformylglycinamidine cyclo-ligase); adk (Adenylate kinase); guaB (IMP dehydrogenase); SDF67588.1 (IMP dehydrogenase); guaA (GMP synthase (glutamine-hydrolysing)); SDF68433.1 (Phosphoribosylglycinamide formyltransferase-1); purH (Phosphoribosylaminoimidazolecarboxamide formyltransferase / IMP cycloh); purK (5-(carboxyamino)imidazole ribonucleotide synthase); purE (5-(carboxyamino)imidazole ribonucleotide mutase); pyrR (Pyrimidine operon attenuation protein / uracil phosphoribosyltransfera); pyrB (Aspartate carbamoyltransferase); pyrC (Dihydroorotase); SDG12694.1 (Hypothetical protein); carA (Carbamoyl-phosphate synthase small subunit); carB (Carbamoyl-phosphate synthase large subunit); pyrF (Orotidine-5'-phosphate decarboxylase); gmk (Guanylate kinase); SDG24583.1 (5'-nucleotidase); SDG27280.1 (GMP synthase-Glutamine amidotransferase); pyrD (Dihydroorotate oxidase A); SDG32088.1 (Uracil-xanthine permease); SDG35232.1 (Allantoinase); SDG36401.1 (Putative hydrolase of the HAD superfamily); apt (Adenine phosphoribosyltransferase); SDG48667.1 (3-carboxy-cis,cis-muconate cycloisomerase); SDG77516.1 (IMP dehydrogenase); SDH25576.1 (Hypothetical protein); SDH58803.1 (5'-nucleotidase)
Purine nucleoside monophosphate metabolic process, and IMP dehydrogenase activity: purA (Adenylosuccinate synthetase); purD (Phosphoribosylamine--glycine ligase); SDF59139.1 (Adenylosuccinate lyase); purC (Phosphoribosylaminoimidazole-succinocarboxamide synthase); purS (Phosphoribosylformylglycinamidine synthase); purQ (Phosphoribosylformylglycinamidine synthase); purL (Phosphoribosylformylglycinamidine synthase); purF (Amidophosphoribosyltransferase); purM (Phosphoribosylformylglycinamidine cyclo-ligase); adk (Adenylate kinase); guaB (IMP dehydrogenase); SDF67588.1 (IMP dehydrogenase); guaA (GMP synthase (glutamine-hydrolysing)); SDF68433.1 (Phosphoribosylglycinamide formyltransferase-1); purH (Phosphoribosylaminoimidazolecarboxamide formyltransferase / IMP cycloh); purK (5-(carboxyamino)imidazole ribonucleotide synthase); purE (5-(carboxyamino)imidazole ribonucleotide mutase); gmk (Guanylate kinase); SDG24583.1 (5'-nucleotidase); SDG27280.1 (GMP synthase-Glutamine amidotransferase); SDG36401.1 (Putative hydrolase of the HAD superfamily); apt (Adenine phosphoribosyltransferase); SDG48667.1 (3-carboxy-cis,cis-muconate cycloisomerase); SDG77516.1 (IMP dehydrogenase); SDH25576.1 (Hypothetical protein); SDH58803.1 (5'-nucleotidase)
De novo IMP biosynthetic process: purD (Phosphoribosylamine--glycine ligase); purS (Phosphoribosylformylglycinamidine synthase); purQ (Phosphoribosylformylglycinamidine synthase); purL (Phosphoribosylformylglycinamidine synthase); purF (Amidophosphoribosyltransferase); purM (Phosphoribosylformylglycinamidine cyclo-ligase); SDF68433.1 (Phosphoribosylglycinamide formyltransferase-1); purH (Phosphoribosylaminoimidazolecarboxamide formyltransferase / IMP cycloh); purK (5-(carboxyamino)imidazole ribonucleotide synthase); purE (5-(carboxyamino)imidazole ribonucleotide mutase)
De novo IMP biosynthetic process: purD (Phosphoribosylamine--glycine ligase); purF (Amidophosphoribosyltransferase); purM (Phosphoribosylformylglycinamidine cyclo-ligase); SDF68433.1 (Phosphoribosylglycinamide formyltransferase-1); purH (Phosphoribosylaminoimidazolecarboxamide formyltransferase / IMP cycloh)
Mixed, incl. GMP metabolic process, and AMP metabolic process: purA (Adenylosuccinate synthetase); adk (Adenylate kinase); guaB (IMP dehydrogenase); SDF67588.1 (IMP dehydrogenase); guaA (GMP synthase (glutamine-hydrolysing)); gmk (Guanylate kinase); SDG24583.1 (5'-nucleotidase); SDG27280.1 (GMP synthase-Glutamine amidotransferase); SDG36401.1 (Putative hydrolase of the HAD superfamily); apt (Adenine phosphoribosyltransferase); SDG77516.1 (IMP dehydrogenase); SDH25576.1 (Hypothetical protein); SDH58803.1 (5'-nucleotidase)
GMP biosynthetic process, and IMP dehydrogenase activity: purA (Adenylosuccinate synthetase); guaB (IMP dehydrogenase); SDF67588.1 (IMP dehydrogenase); guaA (GMP synthase (glutamine-hydrolysing)); SDG24583.1 (5'-nucleotidase); SDG27280.1 (GMP synthase-Glutamine amidotransferase); SDG77516.1 (IMP dehydrogenase)
De novo UMP biosynthetic process, and Globin: SDF57703.1 (NAD(P)H-flavin reductase); pyrE (Orotate phosphoribosyltransferase); pyrR (Pyrimidine operon attenuation protein / uracil phosphoribosyltransfera); pyrB (Aspartate carbamoyltransferase); pyrC (Dihydroorotase); SDG12694.1 (Hypothetical protein); carA (Carbamoyl-phosphate synthase small subunit); carB (Carbamoyl-phosphate synthase large subunit); pyrF (Orotidine-5'-phosphate decarboxylase); pyrD (Dihydroorotate oxidase A); SDG35232.1 (Allantoinase)
Fatty acid biosynthesis: SDF31303.1 (Enoyl-[acyl-carrier-protein] reductase [NADH]); SDH35726.1 ([acyl-carrier-protein] S-malonyltransferase); fabH-3 (3-oxoacyl-[acyl-carrier-protein] synthase-3); acpP (Acyl carrier protein); SDH35819.1 (3-oxoacyl-[acyl-carrier-protein] synthase II)
Pyrimidine biosynthesis: pyrR (Pyrimidine operon attenuation protein / uracil phosphoribosyltransfera); pyrC (Dihydroorotase); carA (Carbamoyl-phosphate synthase small subunit); carB (Carbamoyl-phosphate synthase large subunit); pyrF (Orotidine-5'-phosphate decarboxylase)
Mixed, incl. Deaminase activity, and 5-Nucleotidase/apyrase: SDF80711.1 (Aminodeoxyfutalosine deaminase); SDF89454.1 (Cytidine deaminase); SDF89486.1 (Thymidine phosphorylase); add (Adenosine deaminase); upp (Uracil phosphoribosyltransferase); SDF90196.1 (Phosphomannomutase); SDF90226.1 (Purine-nucleoside phosphorylase); SDG12011.1 (Uridine kinase); SDG38094.1 (Pyrimidine-specific ribonucleoside hydrolase); SDG46199.1 (2',3'-cyclic-nucleotide 2'-phosphodiesterase / 3'-nucleotidase); SDG43359.1 (Cytosine deaminase); SDG61351.1 (Purine nucleosidase/pyrimidine-specific ribonucleoside hydrolase); SDG69454.1 (Adenosine deaminase); SDG97731.1 (Uncharacterized membrane protein YjjP, DUF1212 family); SDH11017.1 (Adenosine kinase); SDH22829.1 (Hypoxanthine phosphoribosyltransferase); tilS (tRNA(Ile)-lysidine synthase); SDH22888.1 (Putative hydrolase/uncharacterized protein, coenzyme F420 biosynthesis); SDH43124.1 (5'-nucleotidase)
Mixed, incl. Adenosine deaminase, and 5-Nucleotidase/apyrase: SDF80711.1 (Aminodeoxyfutalosine deaminase); SDF89454.1 (Cytidine deaminase); SDF89486.1 (Thymidine phosphorylase); add (Adenosine deaminase); SDF90196.1 (Phosphomannomutase); SDF90226.1 (Purine-nucleoside phosphorylase); SDG38094.1 (Pyrimidine-specific ribonucleoside hydrolase); SDG46199.1 (2',3'-cyclic-nucleotide 2'-phosphodiesterase / 3'-nucleotidase); SDG61351.1 (Purine nucleosidase/pyrimidine-specific ribonucleoside hydrolase); SDG69454.1 (Adenosine deaminase); SDH11017.1 (Adenosine kinase); SDH43124.1 (5'-nucleotidase)
5-Nucleotidase/apyrase, and Ribonucleoside hydrolase-like: add (Adenosine deaminase); SDG46199.1 (2',3'-cyclic-nucleotide 2'-phosphodiesterase / 3'-nucleotidase); SDG61351.1 (Purine nucleosidase/pyrimidine-specific ribonucleoside hydrolase); SDH11017.1 (Adenosine kinase); SDH43124.1 (5'-nucleotidase)
Mixed, incl. Folic acid-containing compound metabolic process, and Riboflavin metabolic process: SDF30398.1 (Flavoprotein); SDF30439.1 (Diaminohydroxyphosphoribosylaminopyrimidine deaminase); SDF30471.1 (Riboflavin synthase alpha chain); ribBA (3,4-dihydroxy 2-butanone 4-phosphate synthase / GTP cyclohydrolase II); SDF42364.1 (Ribonucleoside-diphosphate reductase alpha chain); SDF42384.1 (Ribonucleoside-diphosphate reductase beta chain); ribH (6,7-dimethyl-8-ribityllumazine synthase); SDF30529.1 (PH domain-containing protein); dcd (dCTP deaminase); purU (Formyltetrahydrofolate deformylase); SDF55370.1 (HAD-superfamily hydrolase, subfamily IIB); SDF67362.1 (Alkaline phosphatase D); folD (Methylenetetrahydrofolate dehydrogenase (NADP+)); tmk (dTMP kinase); SDG09221.1 (Dihydrofolate reductase); thyA (Thymidylate synthase); SDG19973.1 (methionyl-tRNA formyltransferase); SDG22249.1 (Dihydropteroate synthase); SDG25019.1 (5-amino-6-(5-phosphoribosylamino)uracil reductase); ndk (Nucleoside diphosphate kinase); ribA (3,4-dihydroxy 2-butanone 4-phosphate synthase / GTP cyclohydrolase II); SDG25781.1 (Dihydrofolate reductase); SDG18134.1 (Dihydrofolate synthase / folylpolyglutamate synthase); thyX (Thymidylate synthase (FAD)); SDG32882.1 (Riboflavin kinase / FMN adenylyltransferase); folE (GTP cyclohydrolase I); SDG66827.1 (Thymidine kinase); SDG76422.1 (Hypothetical protein); SDG79752.1 (5-formyltetrahydrofolate cyclo-ligase); SDG86426.1 (Pyrimidine reductase, riboflavin biosynthesis); SDH12832.1 (Ribonucleoside-diphosphate reductase class II); dut (dUTP pyrophosphatase); SDH22720.1 (2-amino-4-hydroxy-6- hydroxymethyldihydropteridinediphosphokinase); SDH22729.1 (Dihydroneopterin aldolase); SDH22755.1 (Dihydropteroate synthase); folE-2 (GTP cyclohydrolase I); tmk-2 (dTMP kinase); SDH43767.1 (Hypothetical protein); SDH54517.1 (Putative transcriptional regulator)
Riboflavin metabolic process, and Folic acid-containing compound biosynthetic process: SDF30398.1 (Flavoprotein); SDF30439.1 (Diaminohydroxyphosphoribosylaminopyrimidine deaminase); SDF30471.1 (Riboflavin synthase alpha chain); ribBA (3,4-dihydroxy 2-butanone 4-phosphate synthase / GTP cyclohydrolase II); ribH (6,7-dimethyl-8-ribityllumazine synthase); SDF30529.1 (PH domain-containing protein); SDF55370.1 (HAD-superfamily hydrolase, subfamily IIB); SDF67362.1 (Alkaline phosphatase D); SDG22249.1 (Dihydropteroate synthase); SDG25019.1 (5-amino-6-(5-phosphoribosylamino)uracil reductase); ribA (3,4-dihydroxy 2-butanone 4-phosphate synthase / GTP cyclohydrolase II); SDG18134.1 (Dihydrofolate synthase / folylpolyglutamate synthase); SDG32882.1 (Riboflavin kinase / FMN adenylyltransferase); folE (GTP cyclohydrolase I); SDG76422.1 (Hypothetical protein); SDG86426.1 (Pyrimidine reductase, riboflavin biosynthesis); SDH22720.1 (2-amino-4-hydroxy-6- hydroxymethyldihydropteridinediphosphokinase); SDH22729.1 (Dihydroneopterin aldolase); SDH22755.1 (Dihydropteroate synthase); folE-2 (GTP cyclohydrolase I); SDH43767.1 (Hypothetical protein)
Riboflavin metabolic process, and HAD-superfamily hydrolase, subfamily IIB: SDF30398.1 (Flavoprotein); SDF30439.1 (Diaminohydroxyphosphoribosylaminopyrimidine deaminase); SDF30471.1 (Riboflavin synthase alpha chain); ribBA (3,4-dihydroxy 2-butanone 4-phosphate synthase / GTP cyclohydrolase II); ribH (6,7-dimethyl-8-ribityllumazine synthase); SDF30529.1 (PH domain-containing protein); SDF55370.1 (HAD-superfamily hydrolase, subfamily IIB); SDG25019.1 (5-amino-6-(5-phosphoribosylamino)uracil reductase); ribA (3,4-dihydroxy 2-butanone 4-phosphate synthase / GTP cyclohydrolase II); SDG32882.1 (Riboflavin kinase / FMN adenylyltransferase); SDG86426.1 (Pyrimidine reductase, riboflavin biosynthesis); SDH43767.1 (Hypothetical protein)
Riboflavin biosynthesis, and ATP synthase subunit alpha, N-terminal domain-like superfamily: SDF30439.1 (Diaminohydroxyphosphoribosylaminopyrimidine deaminase); SDF30471.1 (Riboflavin synthase alpha chain); ribBA (3,4-dihydroxy 2-butanone 4-phosphate synthase / GTP cyclohydrolase II); ribH (6,7-dimethyl-8-ribityllumazine synthase); SDG25019.1 (5-amino-6-(5-phosphoribosylamino)uracil reductase); ribA (3,4-dihydroxy 2-butanone 4-phosphate synthase / GTP cyclohydrolase II)
Folic acid biosynthetic process, and Folate biosynthesis: SDG22249.1 (Dihydropteroate synthase); SDG18134.1 (Dihydrofolate synthase / folylpolyglutamate synthase); SDH22720.1 (2-amino-4-hydroxy-6- hydroxymethyldihydropteridinediphosphokinase); SDH22729.1 (Dihydroneopterin aldolase); SDH22755.1 (Dihydropteroate synthase); folE-2 (GTP cyclohydrolase I)
Mixed, incl. Deoxyribonucleotide biosynthetic process, and DNA synthesis: SDF42364.1 (Ribonucleoside-diphosphate reductase alpha chain); SDF42384.1 (Ribonucleoside-diphosphate reductase beta chain); dcd (dCTP deaminase); purU (Formyltetrahydrofolate deformylase); folD (Methylenetetrahydrofolate dehydrogenase (NADP+)); tmk (dTMP kinase); SDG09221.1 (Dihydrofolate reductase); thyA (Thymidylate synthase); SDG19973.1 (methionyl-tRNA formyltransferase); ndk (Nucleoside diphosphate kinase); SDG25781.1 (Dihydrofolate reductase); thyX (Thymidylate synthase (FAD)); SDG66827.1 (Thymidine kinase); SDG79752.1 (5-formyltetrahydrofolate cyclo-ligase); SDH12832.1 (Ribonucleoside-diphosphate reductase class II); dut (dUTP pyrophosphatase); tmk-2 (dTMP kinase); SDH54517.1 (Putative transcriptional regulator)
Ribonucleoside-diphosphate reductase activity, and Pyrimidine deoxyribonucleoside triphosphate metabolic process: SDF42364.1 (Ribonucleoside-diphosphate reductase alpha chain); SDF42384.1 (Ribonucleoside-diphosphate reductase beta chain); dcd (dCTP deaminase); tmk (dTMP kinase); ndk (Nucleoside diphosphate kinase); SDG66827.1 (Thymidine kinase); SDH12832.1 (Ribonucleoside-diphosphate reductase class II); dut (dUTP pyrophosphatase); tmk-2 (dTMP kinase); SDH54517.1 (Putative transcriptional regulator)
dUTPase-like, and DNA synthesis: dcd (dCTP deaminase); tmk (dTMP kinase); ndk (Nucleoside diphosphate kinase); SDG66827.1 (Thymidine kinase); dut (dUTP pyrophosphatase)
Beta-hydroxydecanoyl thiol ester dehydrase, FabA/FabZ, and Beta-ketoacyl synthase: SDG50875.1 (Acyl carrier protein); SDG50896.1 (3-oxoacyl-[acyl-carrier-protein] synthase II); SDG50915.1 (3-oxoacyl-[acyl-carrier-protein] synthase II); SDG50940.1 (3-hydroxyacyl-[acyl-carrier-protein] dehydratase); SDG50956.1 (3-hydroxyacyl-[acyl-carrier-protein] dehydratase); SDG50975.1 (3-oxoacyl-[acyl-carrier protein] reductase)
Ribonucleoside-diphosphate reductase activity: SDF42364.1 (Ribonucleoside-diphosphate reductase alpha chain); SDF42384.1 (Ribonucleoside-diphosphate reductase beta chain); SDH12832.1 (Ribonucleoside-diphosphate reductase class II); tmk-2 (dTMP kinase); SDH54517.1 (Putative transcriptional regulator)
Mixed, incl. dTMP metabolic process, and Formyl transferase: purU (Formyltetrahydrofolate deformylase); folD (Methylenetetrahydrofolate dehydrogenase (NADP+)); SDG09221.1 (Dihydrofolate reductase); thyA (Thymidylate synthase); SDG19973.1 (methionyl-tRNA formyltransferase); thyX (Thymidylate synthase (FAD)); SDG79752.1 (5-formyltetrahydrofolate cyclo-ligase)
NUDIX domain, and De novo CTP biosynthetic process: prs (Ribose-phosphate pyrophosphokinase); SDF88535.1 (ADP-ribose pyrophosphatase YjhB, NUDIX family); SDF98672.1 (NUDIX domain-containing protein); SDG08150.1 (NUDIX domain-containing protein); SDG42657.1 (Hypothetical protein); pyrG (CTP synthase); SDG42719.1 (ADP-ribose pyrophosphatase); SDG42741.1 (Protein of unknown function)
Phenylalanine, tyrosine and tryptophan biosynthesis, and Histidine biosynthesis: SDF34513.1 (Myo-inositol-1(or 4)-monophosphatase/histidinol-phosphatase); SDF43309.1 (Anthranilate synthase component 1/salicylate synthetase); hisE (phosphoribosyl-ATP pyrophosphatase); hisG (ATP phosphoribosyltransferase); SDF54864.1 (L-myo-inositol-1-phosphate synthase); SDF63684.1 (Myo-inositol-1(or 4)-monophosphatase); SDF68198.1 (Chorismate mutase); aroA (3-phosphoshikimate 1-carboxyvinyltransferase); trpF (Phosphoribosylanthranilate isomerase); SDG12190.1 (Shikimate dehydrogenase); aroC (Chorismate synthase); aroK (Shikimate kinase); aroB (3-dehydroquinate synthase); aroQ (3-dehydroquinate dehydratase); SDG04491.1 (Chorismate mutase); hisF (Cyclase); hisA (1-(5-phosphoribosyl)-5-[(5- phosphoribosylamino)methylideneamino] imid); hisH (Glutamine amidotransferase); hisB (Imidazoleglycerol-phosphate dehydratase); hisC (Histidinol-phosphate aminotransferase); hisD (Histidinol dehydrogenase); trpA (Tryptophan synthase, alpha chain); trpB (Tryptophan synthase beta chain); SDG37889.1 (Myo-inositol-1(or 4)-monophosphatase); SDG31017.1 (Myo-inositol-1(or 4)-monophosphatase); trpC (Indole-3-glycerol phosphate synthase); trpE (Anthranilate synthase component 1); hisI (phosphoribosyl-AMP cyclohydrolase); SDG48706.1 (3-deoxy-D-arabinoheptulosonate-7-phosphate synthase); SDG48741.1 (Prephenate dehydrogenase); SDG48758.1 (Para-aminobenzoate synthetase); SDG48776.1 (Chorismate mutase); SDG44126.1 (Putative hydrolase); trpB-2 (Tryptophan synthase beta chain); trpA-2 (Tryptophan synthase, alpha chain); SDG78181.1 (Myo-inositol-1(or 4)-monophosphatase); SDG84795.1 (Histidinol-phosphate aminotransferase); SDG85055.1 (Chorismate mutase); SDG93286.1 (Para-aminobenzoate synthetase); SDH14088.1 (Myo-inositol-1(or 4)-monophosphatase); trpD (Anthranilate phosphoribosyltransferase); SDH11814.1 (3-deoxy-D-arabinoheptulosonate-7-phosphate synthase); SDH25706.1 (Prephenate dehydrogenase); pat (Histidinol-phosphate aminotransferase); SDH32639.1 (Phenazine biosynthesis protein phzE); SDH32747.1 (3-deoxy-D-arabinoheptulosonate-7-phosphate synthase); SDH32767.1 (Phenazine biosynthesis protein phzE); SDH44007.1 (Prephenate dehydratase); SDH56889.1 (Para-aminobenzoate synthetase component 2)
Aromatic amino acid family biosynthetic process, and Anthranilate synthase component I-like: SDF43309.1 (Anthranilate synthase component 1/salicylate synthetase); SDF68198.1 (Chorismate mutase); aroA (3-phosphoshikimate 1-carboxyvinyltransferase); trpF (Phosphoribosylanthranilate isomerase); SDG12190.1 (Shikimate dehydrogenase); aroC (Chorismate synthase); aroK (Shikimate kinase); aroB (3-dehydroquinate synthase); aroQ (3-dehydroquinate dehydratase); SDG04491.1 (Chorismate mutase); trpA (Tryptophan synthase, alpha chain); trpB (Tryptophan synthase beta chain); trpC (Indole-3-glycerol phosphate synthase); trpE (Anthranilate synthase component 1); SDG48706.1 (3-deoxy-D-arabinoheptulosonate-7-phosphate synthase); SDG48741.1 (Prephenate dehydrogenase); SDG48758.1 (Para-aminobenzoate synthetase); SDG48776.1 (Chorismate mutase); trpB-2 (Tryptophan synthase beta chain); trpA-2 (Tryptophan synthase, alpha chain); SDG85055.1 (Chorismate mutase); SDG93286.1 (Para-aminobenzoate synthetase); trpD (Anthranilate phosphoribosyltransferase); SDH11814.1 (3-deoxy-D-arabinoheptulosonate-7-phosphate synthase); SDH25706.1 (Prephenate dehydrogenase); SDH32639.1 (Phenazine biosynthesis protein phzE); SDH32747.1 (3-deoxy-D-arabinoheptulosonate-7-phosphate synthase); SDH32767.1 (Phenazine biosynthesis protein phzE); SDH44007.1 (Prephenate dehydratase); SDH56889.1 (Para-aminobenzoate synthetase component 2)
Aromatic amino acid family biosynthetic process: aroA (3-phosphoshikimate 1-carboxyvinyltransferase); SDG12190.1 (Shikimate dehydrogenase); aroC (Chorismate synthase); aroK (Shikimate kinase); aroB (3-dehydroquinate synthase); aroQ (3-dehydroquinate dehydratase); SDG48706.1 (3-deoxy-D-arabinoheptulosonate-7-phosphate synthase); SDG48741.1 (Prephenate dehydrogenase); SDG48776.1 (Chorismate mutase); SDG85055.1 (Chorismate mutase); SDH25706.1 (Prephenate dehydrogenase); SDH44007.1 (Prephenate dehydratase)
Chorismate biosynthetic process: aroA (3-phosphoshikimate 1-carboxyvinyltransferase); SDG12190.1 (Shikimate dehydrogenase); aroC (Chorismate synthase); aroK (Shikimate kinase); aroB (3-dehydroquinate synthase)
Tryptophan biosynthesis, and Anthranilate synthase/para-aminobenzoate synthase like domain: trpF (Phosphoribosylanthranilate isomerase); trpB (Tryptophan synthase beta chain); trpC (Indole-3-glycerol phosphate synthase); trpE (Anthranilate synthase component 1); SDG48758.1 (Para-aminobenzoate synthetase); trpA-2 (Tryptophan synthase, alpha chain); SDG93286.1 (Para-aminobenzoate synthetase); trpD (Anthranilate phosphoribosyltransferase); SDH32639.1 (Phenazine biosynthesis protein phzE); SDH32767.1 (Phenazine biosynthesis protein phzE); SDH56889.1 (Para-aminobenzoate synthetase component 2)
Anthranilate synthase component I-like: trpF (Phosphoribosylanthranilate isomerase); SDG48758.1 (Para-aminobenzoate synthetase); SDG93286.1 (Para-aminobenzoate synthetase); SDH32639.1 (Phenazine biosynthesis protein phzE); SDH32767.1 (Phenazine biosynthesis protein phzE)
Histidine biosynthetic process, and Inositol phosphate phosphatase activity: SDF34513.1 (Myo-inositol-1(or 4)-monophosphatase/histidinol-phosphatase); hisE (phosphoribosyl-ATP pyrophosphatase); hisG (ATP phosphoribosyltransferase); SDF54864.1 (L-myo-inositol-1-phosphate synthase); SDF63684.1 (Myo-inositol-1(or 4)-monophosphatase); hisF (Cyclase); hisA (1-(5-phosphoribosyl)-5-[(5- phosphoribosylamino)methylideneamino] imid); hisH (Glutamine amidotransferase); hisB (Imidazoleglycerol-phosphate dehydratase); hisC (Histidinol-phosphate aminotransferase); hisD (Histidinol dehydrogenase); SDG37889.1 (Myo-inositol-1(or 4)-monophosphatase); SDG31017.1 (Myo-inositol-1(or 4)-monophosphatase); hisI (phosphoribosyl-AMP cyclohydrolase); SDG44126.1 (Putative hydrolase); SDG78181.1 (Myo-inositol-1(or 4)-monophosphatase); SDG84795.1 (Histidinol-phosphate aminotransferase); SDH14088.1 (Myo-inositol-1(or 4)-monophosphatase); pat (Histidinol-phosphate aminotransferase)
Histidine biosynthesis: hisE (phosphoribosyl-ATP pyrophosphatase); hisG (ATP phosphoribosyltransferase); hisF (Cyclase); hisA (1-(5-phosphoribosyl)-5-[(5- phosphoribosylamino)methylideneamino] imid); hisH (Glutamine amidotransferase); hisB (Imidazoleglycerol-phosphate dehydratase); hisC (Histidinol-phosphate aminotransferase); hisD (Histidinol dehydrogenase); hisI (phosphoribosyl-AMP cyclohydrolase); SDG84795.1 (Histidinol-phosphate aminotransferase); pat (Histidinol-phosphate aminotransferase)
Histidine biosynthesis: hisE (phosphoribosyl-ATP pyrophosphatase); hisG (ATP phosphoribosyltransferase); hisF (Cyclase); hisA (1-(5-phosphoribosyl)-5-[(5- phosphoribosylamino)methylideneamino] imid); hisH (Glutamine amidotransferase); hisI (phosphoribosyl-AMP cyclohydrolase)
Inositol phosphate phosphatase activity: SDF54864.1 (L-myo-inositol-1-phosphate synthase); SDF63684.1 (Myo-inositol-1(or 4)-monophosphatase); SDG37889.1 (Myo-inositol-1(or 4)-monophosphatase); SDG31017.1 (Myo-inositol-1(or 4)-monophosphatase); SDG78181.1 (Myo-inositol-1(or 4)-monophosphatase)
Mostly uncharacterized, incl. ParB/Sulfiredoxin, and AAA domain: SDG08107.1 (Chromosome segregation protein Spo0J, contains ParB-like nuclease doma); SDG31970.1 (Cellulose biosynthesis protein BcsQ); SDG34879.1 (Hypothetical protein); smc (Condensin subunit Smc); SDG42571.1 (Hypothetical protein); SDG42594.1 (Hypothetical protein); SDG42611.1 (Uncharacterized membrane-anchored protein); SDG42631.1 (Copper transport outer membrane protein, MctB); SDG42767.1 (Protein of unknown function); SDG42776.1 (Alanine dehydrogenase); xerD (Integrase/recombinase XerD); SDG42838.1 (DNA-binding transcriptional regulator, ArsR family); SDG42854.1 (Chromosome partitioning protein); SDG42876.1 (Hypothetical protein); SDG42892.1 (Condensin subunit ScpA); SDG42912.1 (Segregation and condensation protein B); SDG42934.1 (23S rRNA pseudouridine2605 synthase); SDG42442.1 (Hypothetical protein); SDG43047.1 (Hypothetical protein); SDG42457.1 (HAD-superfamily subfamily IIA hydrolase, TIGR01457); SDG42478.1 (Hypothetical protein); SDG42495.1 (23S rRNA (cytidine1920-2'-O)/16S rRNA (cytidine1409-2'-O)-methyltransf); nadK (NAD+ kinase); SDG42533.1 (DNA repair protein RecN (Recombination protein N)); SDG42556.1 (Hypothetical protein); der (GTP-binding protein); cmk (Cytidylate kinase); SDH31886.1 (Chromosome segregation protein Spo0J, contains ParB-like nuclease doma); SDH54080.1 (16S rRNA (guanine527-N7)-methyltransferase); SDH54114.1 (Chromosome partitioning protein); SDH54128.1 (Chromosome partitioning protein, ParB family); SDH58299.1 (Hypothetical protein); rnpA (Ribonuclease P protein component); SDH63213.1 (Hypothetical protein); SDH63257.1 (spoIIIJ-associated protein)
